Organism: Microlunatus soli. Proteins placed by automatic annotation (unreviewed entries).

Sub-pathway: D-glyceraldehyde 3-phosphate and glycerone phosphate from D-glucose
Step 2 of 4: glucose-6-phosphate isomerase (EC 5.3.1.9). Genes: SAMN04489812_1052 (A0A1H1PY31), pgi (SAMN04489812_3135, A0A1H1VB45)
  alpha-D-glucose 6-phosphate = beta-D-fructose 6-phosphate [RHEA:11816]
Step 3 of 4: diphosphate--fructose-6-phosphate 1-phosphotransferase (EC 2.7.1.90). Genes: pfp (SAMN04489812_6046, A0A1H2ALV0)
  beta-D-fructose 6-phosphate + diphosphate = beta-D-fructose 1,6-bisphosphate + phosphate + H(+) [RHEA:13613]
Step 4 of 4: fructose-bisphosphate aldolase (EC 4.1.2.13). Genes: SAMN04489812_3295 (A0A1H1VRG2)
  beta-D-fructose 1,6-bisphosphate = D-glyceraldehyde 3-phosphate + dihydroxyacetone phosphate [RHEA:14729]

Sub-pathway: D-glyceraldehyde 3-phosphate from glycerone phosphate
Step 1 of 1: triose-phosphate isomerase (EC 5.3.1.1). Genes: tpiA (SAMN04489812_0782, A0A1H1P676), SAMN04489812_6120 (A0A1H2APX1)
  D-glyceraldehyde 3-phosphate = dihydroxyacetone phosphate [RHEA:18585]

Sub-pathway: pyruvate from D-glyceraldehyde 3-phosphate
Step 2 of 5: phosphoglycerate kinase (EC 2.7.2.3). Genes: pgk (SAMN04489812_0783, A0A1H1P6Z3)
  (2R)-3-phosphoglycerate + ATP = (2R)-3-phospho-glyceroyl phosphate + ADP [RHEA:14801]
Step 3 of 5: phosphoglycerate mutase (2,3-diphosphoglycerate-dependent) (EC 5.4.2.11); phosphoglycerate mutase (2,3-diphosphoglycerate-independent) (EC 5.4.2.12). Genes: gpmA (SAMN04489812_1849, A0A1H1S1J8)
  (2R)-2-phosphoglycerate = (2R)-3-phosphoglycerate [RHEA:15901]
Step 4 of 5: phosphopyruvate hydratase (EC 4.2.1.11). Genes: eno (SAMN04489812_1412, A0A1H1QW33)
  (2R)-2-phosphoglycerate = phosphoenolpyruvate + H2O [RHEA:10164]
Step 5 of 5: pyruvate kinase (EC 2.7.1.40). Genes: SAMN04489812_0866 (A0A1H1PE31)
  pyruvate + ATP = phosphoenolpyruvate + ADP + H(+) [RHEA:18157]

Pathway: glycolysis (carbohydrate degradation) in Microlunatus soli.
